Organism: Gluconacetobacter tumulisoli. Proteins placed by automatic annotation (unreviewed entries).

Sub-pathway: phenylpyruvate from prephenate
Step 1 of 1: prephenate dehydratase (EC 4.2.1.51). Genes: HLH28_09150 (A0A7W4K7D4)
  prephenate + H(+) = 3-phenylpyruvate + CO2 + H2O [RHEA:21648]

Pathway: L-phenylalanine biosynthesis (amino-acid biosynthesis) in Gluconacetobacter tumulisoli.
